Aminobenzoate degradation - Phnomibacter ginsenosidimutans
KEGG pathway fls00627
Organism: Phnomibacter ginsenosidimutans (Prokaryotes > Bacteria > Bacteroidota > Phnomibacter)
The steps and any description are KEGG's general ones. This genome's genes are matched to them by orthology.
Only part of this genome's gene assignments is listed here.
Class: Metabolism > Xenobiotics biodegradation and metabolism

## Reactions
  Phenol => 4-Hydroxybenzoate. 4-Hydroxybenzoate <=> Phenol + CO2 (R01238, EC 4.1.1.61). Catalysed by flavin prenyltransferase: GLV81_06425.
  Benzamide => Benzoate. Benzamide + H2O <=> Benzoate + Ammonia (R05590, EC 3.5.1.4). Catalysed by amidase: GLV81_03125.
